Organism: Xenopus tropicalis

Inferred computationally, by protein orthology, from the curated human pathway; names of forms and residue numbers follow that pathway's proteins.

Steps, following the curated links (steps without a link are placed after those that make their inputs):

1. Connexin synthesis (generic) (gene expression)
Product: Monomeric connexin protein
Location: endoplasmic reticulum membrane
Where:
  Monomeric connexin protein = any of GJC1, gjb2, LOC101734565(1-273), Homologues of GJB4, GJB3, GJD3, GJA4, GJA5, GJA3, GJD2, GJA9, GJC2, GJD4, GJB7, GJA10
  Homologues of GJB4 = any of GJB4, LOC101734565(1-266)
Evidence (PubMed): 10462698, 12108537, 7929580, 11242539, 11737941, 10191254, 15033576

2. Synthesis of Cx43 (gene expression)
Product: GJA1
Location: endoplasmic reticulum membrane
Evidence (PubMed): 15536180, 7929580

Members (sub-pathways included) (17): LOC101734565, gja1, gja10, gja3, gja4, gja5, gja9, gjb1, gjb2, gjb3, gjb4, gjb7, gjc1, gjc2, gjd2, gjd3, gjd4

These steps make up the pathway: Gap junction assembly
Reactome R-XTR-190861; GO: gap junction assembly (GO:0016264)

Part of: Gap junction trafficking
Child pathways:
- Oligomerization of connexins into connexons (followed by: Transport of connexons to the plasma membrane)
- Transport of connexons to the plasma membrane

Evidence (PubMed): 15033576, 8665925